Tricarboxylic acid cycle in Plasmodium fragile

Class: Carbohydrate metabolism. Proteins placed by automatic annotation (unreviewed entries).

Sub-pathway: succinate from succinyl-CoA (ligase route)
Step 1 of 1: succinate--CoA ligase (ADP-forming) (EC 6.2.1.5). Genes: AK88_04553 (A0A0D9QFL5), AK88_03977 (A0A0D9QHC1)
  succinate + ATP + CoA = succinyl-CoA + ADP + phosphate [RHEA:17661]

Sub-pathway: fumarate from succinate (eukaryal route)
Step 1 of 1: succinate dehydrogenase (EC 1.3.5.1). Genes: AK88_03907 (A0A0D9QH89), AK88_03766 (A0A0D9QHP6)
  a quinone + succinate = fumarate + a quinol [RHEA:40523]

Not placed at a step:
Other members. Genes: AK88_02194 (A0A0D9QM03)
